Organism: Brevibacillus parabrevis. Proteins placed by automatic annotation (unreviewed entries).

Member: N-acetylglucosaminyldiphosphoundecaprenol N-acetyl-beta-D-mannosaminyltransferase (EC 2.4.1.187). Genes: BPA01_09250 (A0A4Y3PF53)
  UDP-N-acetyl-alpha-D-mannosamine + N-acetyl-alpha-D-glucosaminyl-di-trans,octa-cis-undecaprenyl diphosphate = N-acetyl-beta-D-mannosaminyl-(1->4)-N-acetyl-alpha-D-glucosaminyl di-trans,octa-cis-undecaprenyl diphosphate + UDP + H(+) [RHEA:16053]

Pathway: teichoic acid biosynthesis (cell wall biogenesis) in Brevibacillus parabrevis.
